# Cytoskeleton organisation > microfilament network > actin polymerisation > SCAR/WAVE ARP2/3-activating complex > component BRK1

Organism: Citrus clementina
Source: MapMan bin assignment (PLAZA 5.0)

Genes assigned to this bin (1):
- LOC18036986 (protein BRICK 1)

Identifier: 20.2.2.2.3
Parent bin: Cytoskeleton organisation > microfilament network > actin polymerisation > SCAR/WAVE ARP2/3-activating complex
